Organism: Mycolicibacterium chlorophenolicum. Proteins placed by automatic annotation (unreviewed entries).

Member: purine-nucleoside phosphorylase (EC 2.4.2.1). Genes: punA (MCHLDSM_04180, A0A0J6YGP6)
  a purine 2'-deoxy-D-ribonucleoside + phosphate = a purine nucleobase + 2-deoxy-alpha-D-ribose 1-phosphate [RHEA:36431]

Pathway: purine nucleoside salvage (purine metabolism) in Mycolicibacterium chlorophenolicum.
